RNA processing > RNA surveillance > mRNA deadenylation-dependent decay > mRNA deadenylation > poly(A)-specific ribonuclease (PARN)
Brachypodium distachyon, MapMan bin assignment (PLAZA 5.0)

Identifier: 16.4.2.1.1
Parent bin: RNA processing > RNA surveillance > mRNA deadenylation-dependent decay > mRNA deadenylation

Genes assigned to this bin (1):
- LOC100828356 (poly(A)-specific ribonuclease PARN)
